A KEGG organism pathway
Organism: Phaeobacter sp. G2 (Prokaryotes > Bacteria > Alphaproteobacteria > Phaeobacter)
The steps and any description are KEGG's general ones. This genome's genes are matched to them by orthology.

Reaction sequence 1
1) L-Glutamate => L-Glutamyl 5-phosphate. ATP + L-Glutamate <=> ADP + L-Glutamyl 5-phosphate (R00239, EC 2.7.2.11). Catalysed by glutamate 5-kinase: proB (N1037_12130).
2) L-Glutamyl 5-phosphate => L-Glutamate 5-semialdehyde. L-Glutamate 5-semialdehyde + Orthophosphate + NADP+ <=> L-Glutamyl 5-phosphate + NADPH + H+ (R03313, EC 1.2.1.41). Catalysed by glutamate-5-semialdehyde dehydrogenase: N1037_12135.
3) L-Glutamate 5-semialdehyde <=> (S)-1-Pyrroline-5-carboxylate. L-Glutamate 5-semialdehyde <=> (S)-1-Pyrroline-5-carboxylate + H2O (R03314). Non-enzymatic.
4) (S)-1-Pyrroline-5-carboxylate <=> L-Proline. L-Proline + NADP+ <=> (S)-1-Pyrroline-5-carboxylate + NADPH + H+ (R01251, EC 1.5.1.2). Catalysed by pyrroline-5-carboxylate reductase: N1037_05845, proC (N1037_16245).

Reaction sequence 2
1) L-Arginine => L-Ornithine. L-Arginine + H2O <=> L-Ornithine + Urea (R00551, EC 3.5.3.1). Catalysed by arginase: rocF (N1037_11795).
2) L-Ornithine => Putrescine. L-Ornithine <=> Putrescine + CO2 (R00670, EC 4.1.1.17). Catalysed by ornithine decarboxylase: N1037_14180.

Reaction sequence 3
1) L-Proline => (S)-1-Pyrroline-5-carboxylate. L-Proline + Quinone <=> (S)-1-Pyrroline-5-carboxylate + Hydroquinone (R01253, EC 1.5.5.2). Catalysed by RHH-type transcriptional regulator, proline utilization regulon repressor / proline dehydrogenase / delta 1-pyrroline-5-carboxylate dehydrogenase: putA (N1037_14125).
2) (S)-1-Pyrroline-5-carboxylate <=> L-Glutamate 5-semialdehyde. L-Glutamate 5-semialdehyde <=> (S)-1-Pyrroline-5-carboxylate + H2O (R03314). Non-enzymatic.
3) L-Glutamate 5-semialdehyde => L-Glutamate. L-Glutamate 5-semialdehyde + NADP+ + H2O <=> L-Glutamate + NADPH + H+ (R13148, EC 1.2.1.88). Catalysed by RHH-type transcriptional regulator, proline utilization regulon repressor / proline dehydrogenase / delta 1-pyrroline-5-carboxylate dehydrogenase: putA.

Reaction sequence 4 (genes listed for only part of it)
1) Putrescine => gamma-L-Glutamylputrescine. Reaction R07414. No gene is listed for this step.
2) gamma-L-Glutamylputrescine => gamma-Glutamyl-gamma-aminobutyraldehyde. gamma-L-Glutamylputrescine + H2O + Oxygen <=> gamma-Glutamyl-gamma-aminobutyraldehyde + Ammonia + Hydrogen peroxide (R07415, EC 1.4.3.-). Catalysed by gamma-glutamylputrescine oxidase: N1037_14250.
3) gamma-Glutamyl-gamma-aminobutyraldehyde => 4-(L-gamma-Glutamylamino)butanoate. gamma-Glutamyl-gamma-aminobutyraldehyde + NAD+ + H2O <=> 4-(L-gamma-Glutamylamino)butanoate + NADH + H+ (R07417, EC 1.2.1.99). Catalysed by 4-(gamma-glutamylamino)butanal dehydrogenase: N1037_04660, N1037_19070. Alternatively: gamma-Glutamyl-gamma-aminobutyraldehyde + NADP+ + H2O <=> 4-(L-gamma-Glutamylamino)butanoate + NADPH + H+ (R07418, EC 1.2.1.99). Catalysed by 4-(gamma-glutamylamino)butanal dehydrogenase: N1037_04660, N1037_19070.
4) 4-(L-gamma-Glutamylamino)butanoate => 4-Aminobutanoate. Reaction R07419. No gene is listed for this step.

Reaction sequence 5 (genes listed for only part of it)
1) L-Arginine => Agmatine. Reaction R00566. No gene is listed for this step.
2) Agmatine => Putrescine. Agmatine + H2O <=> Putrescine + Urea (R01157, EC 3.5.3.11). Catalysed by agmatinase: speB (N1037_13585), speB (N1037_13760).
3) New starting compound: S-Adenosyl-L-methionine => S-Adenosylmethioninamine. Reaction R00178. No gene is listed for this step.
4) S-Adenosylmethioninamine + Putrescine => Spermidine. S-Adenosylmethioninamine + Putrescine <=> 5'-Methylthioadenosine + Spermidine (R01920, EC 2.5.1.16). Catalysed by spermidine synthase: N1037_17585.

Further reactions
- N4-Acetylaminobutanal => 4-Acetamidobutanoate. N4-Acetylaminobutanal + NAD+ + H2O <=> 4-Acetamidobutanoate + NADH + H+ (R05050, EC 1.2.1.3). Catalysed by aldehyde dehydrogenase (NAD+): N1037_01830, N1037_19110, N1037_19500, N1037_19630, N1037_19965.
- (S)-1-Pyrroline-5-carboxylate <=> L-Proline. L-Proline + NAD+ <=> (S)-1-Pyrroline-5-carboxylate + NADH + H+ (R01248, EC 1.5.1.2). Catalysed by pyrroline-5-carboxylate reductase: N1037_05845, proC.
- 4-Guanidinobutanamide => 4-Guanidinobutanoate. 4-Guanidinobutanamide + H2O <=> 4-Guanidinobutanoate + Ammonia (R03180, EC 3.5.1.4). Catalysed by amidase: N1037_06015, N1037_14780, N1037_15490.
- 4-Guanidinobutanoate <=> 4-Aminobutanoate. 4-Guanidinobutanoate + H2O <=> 4-Aminobutanoate + Urea (R01990, EC 3.5.3.7). Catalysed by guanidinobutyrase: speB (N1037_13755).
- L-Arginine => 5-Guanidino-2-oxopentanoate. L-Arginine + Pyruvate <=> 5-Guanidino-2-oxopentanoate + L-Alanine (R08197, EC 2.6.1.84). Catalysed by arginine:pyruvate transaminase: N1037_22490.
- 4-Aminobutyraldehyde => 4-Aminobutanoate. 4-Aminobutyraldehyde + NADP+ + H2O <=> 4-Aminobutanoate + NADPH + H+ (R01986, EC 1.2.1.3). Catalysed by aldehyde dehydrogenase (NAD+): N1037_01830, N1037_19110, N1037_19500, N1037_19630, N1037_19965.
- 4-Aminobutyraldehyde => 4-Aminobutanoate. 4-Aminobutyraldehyde + NAD+ + H2O <=> 4-Aminobutanoate + NADH + H+ (R02549, EC 1.2.1.3). Catalysed by aldehyde dehydrogenase (NAD+): N1037_01830, N1037_19110, N1037_19500, N1037_19630, N1037_19965.
- Putrescine => 4-Aminobutyraldehyde. Putrescine + Pyruvate <=> 4-Aminobutyraldehyde + L-Alanine (R08714, EC 2.6.1.113). Catalysed by putrescine---pyruvate transaminase: N1037_00210.
- Creatine => Urea + Sarcosine. Creatine + H2O <=> Sarcosine + Urea (R01566, EC 3.5.3.3). Catalysed by creatinase: N1037_18740.
- Creatinine => N-Methylhydantoin. Creatinine + H2O <=> N-Methylhydantoin + Ammonia (R02922, EC 3.5.4.21). Catalysed by cytosine/creatinine deaminase: N1037_05155.
- N-Methylhydantoin <=> N-Carbamoylsarcosine. ATP + N-Methylhydantoin + 2 H2O <=> ADP + Orthophosphate + N-Carbamoylsarcosine (R03187, EC 3.5.2.14). Catalysed by N-methylhydantoinase A: N1037_19130; N-methylhydantoinase B: N1037_19125.
- L-Glutamate 5-semialdehyde => L-Glutamate. L-Glutamate 5-semialdehyde + NAD+ + H2O <=> L-Glutamate + NADH + H+ (R00245, EC 1.2.1.88). Catalysed by RHH-type transcriptional regulator, proline utilization regulon repressor / proline dehydrogenase / delta 1-pyrroline-5-carboxylate dehydrogenase: putA.
- (S)-1-Pyrroline-5-carboxylate => L-Glutamate. (S)-1-Pyrroline-5-carboxylate + NAD+ + 2 H2O <=> L-Glutamate + NADH + H+ (R00707, EC 1.2.1.88). Catalysed by RHH-type transcriptional regulator, proline utilization regulon repressor / proline dehydrogenase / delta 1-pyrroline-5-carboxylate dehydrogenase: putA.
- L-1-Pyrroline-3-hydroxy-5-carboxylate => Hydroxyproline. Hydroxyproline + NAD+ <=> L-1-Pyrroline-3-hydroxy-5-carboxylate + NADH + H+ (R03291, EC 1.5.1.2). Catalysed by pyrroline-5-carboxylate reductase: N1037_05845, proC.
- L-1-Pyrroline-3-hydroxy-5-carboxylate => Hydroxyproline. Hydroxyproline + NADP+ <=> L-1-Pyrroline-3-hydroxy-5-carboxylate + NADPH + H+ (R03293, EC 1.5.1.2). Catalysed by pyrroline-5-carboxylate reductase: N1037_05845, proC.
- L-4-Hydroxyglutamate semialdehyde => L-erythro-4-Hydroxyglutamate. L-erythro-4-Hydroxyglutamate + NADH + H+ <=> L-4-Hydroxyglutamate semialdehyde + NAD+ + H2O (R05051, EC 1.2.1.88). Catalysed by RHH-type transcriptional regulator, proline utilization regulon repressor / proline dehydrogenase / delta 1-pyrroline-5-carboxylate dehydrogenase: putA.
- L-erythro-4-Hydroxyglutamate => (4R)-4-Hydroxy-2-oxoglutarate. L-erythro-4-Hydroxyglutamate + 2-Oxoglutarate <=> (4R)-4-Hydroxy-2-oxoglutarate + L-Glutamate (R05052, EC 2.6.1.1). Catalysed by aspartate aminotransferase: N1037_14375, N1037_22875; aspartate aminotransferase: N1037_16810, N1037_18670.
- L-erythro-4-Hydroxyglutamate => (4R)-4-Hydroxy-2-oxoglutarate. D-Aspartate + (4R)-4-Hydroxy-2-oxoglutarate <=> Oxaloacetate + L-erythro-4-Hydroxyglutamate (R05053, EC 2.6.1.21). Catalysed by D-alanine transaminase: N1037_03425.
- L-1-Pyrroline-3-hydroxy-5-carboxylate => L-erythro-4-Hydroxyglutamate. L-1-Pyrroline-3-hydroxy-5-carboxylate + NAD+ + 2 H2O <=> L-erythro-4-Hydroxyglutamate + NADH + H+ (R04444, EC 1.2.1.88). Catalysed by RHH-type transcriptional regulator, proline utilization regulon repressor / proline dehydrogenase / delta 1-pyrroline-5-carboxylate dehydrogenase: putA.
- L-1-Pyrroline-3-hydroxy-5-carboxylate => L-erythro-4-Hydroxyglutamate. L-1-Pyrroline-3-hydroxy-5-carboxylate + NADP+ + 2 H2O <=> L-erythro-4-Hydroxyglutamate + NADPH + H+ (R04445, EC 1.2.1.88). Catalysed by RHH-type transcriptional regulator, proline utilization regulon repressor / proline dehydrogenase / delta 1-pyrroline-5-carboxylate dehydrogenase: putA.
- L-Ornithine <=> L-Proline. L-Ornithine <=> L-Proline + Ammonia (R00671, EC 4.3.1.12). Catalysed by ornithine cyclodeaminase: N1037_11785.
- Peptide => L-Proline. Peptide + H2O <=> L-Proline + Peptide (R00135, EC 3.4.11.5). Catalysed by proline iminopeptidase: pip (N1037_00635).

This pathway is Arginine and proline metabolism - Phaeobacter sp. G2.
KEGG pathway phae00330
Class: Metabolism > Amino acid metabolism

Modules complete in this genome
- Polyamine biosynthesis, arginine => ornithine => putrescine (M00134)
- Proline biosynthesis, glutamate => proline (M00015)
- Proline degradation, proline => glutamate (M00970)
